AGORA2 Cellulosilyticum lentocellum DSM 5427: Folate metabolism
Organism: Cellulosilyticum lentocellum DSM 5427
18 reactions and 11 genes.

1. alkaline phosphatase (Dihydroneopterin) (AKP1), EC 3.1.3.1
   7,8-dihydroneopterin 3-triphosphate(4-) + 3 H2O => Dihydroneopterin + 2 H+ + 3 phosphate  (cytosol)
   Genes: g.2732.peg.3634

2. Meso-diaminopimelate D-dehydrogenase (DAPMDH), EC 1.4.1.16
   meso-2,6-Diaminoheptanedioate + H2O + NADP+ <=> H+ + L-2-Amino-6-oxopimelate + NADPH + Ammonium  (cytosol)
   Genes: g.2732.peg.937

3. dihydrofolate synthase (DHFS), EC 6.3.2.12
   ATP + Dihydropteroate + L-glutamate => ADP + 7,8-Dihydrofolate + H+ + phosphate  (cytosol)
   Genes: g.2732.peg.3528 and g.2732.peg.3528

4. dihydrofolate reductase (DHFOR2), EC 1.5.1.3
   7,8-Dihydrofolate + NADP+ <=> Folate + NADPH  (cytosol)
   Genes: g.2732.peg.2842 or g.2732.peg.2060

5. Dihydrofolate Reductase (DHFR), EC 1.5.1.3
   7,8-Dihydrofolate + H+ + NADPH <=> NADP+ + 5,6,7,8-Tetrahydrofolate  (cytosol)
   Genes: g.2732.peg.2060 or g.2732.peg.2842

6. TetrahydrofolateL-glutamate gamma-ligase (ADP-forming) (FPGS_tm), EC 6.3.2.17
   ATP + L-glutamate + 5,6,7,8-Tetrahydrofolate => ADP + H+ + phosphate + Tetrahydrofolyl-[Glu](2)  (cytosol)
   Genes: g.2732.peg.3528 and g.2732.peg.3528

7. Formate-Tetrahydrofolate Ligase (FTHFL), EC 6.3.2.17
   ATP + Formate + 5,6,7,8-Tetrahydrofolate => 10-Formyltetrahydrofolate + ADP + phosphate  (cytosol)
   Genes: g.2732.peg.1606

8. Folylpolyglutamate Synthetase (10Fthf) (FPGS7), EC 6.3.2.17
   10-Formyltetrahydrofolate + ATP + 4 L-glutamate => 10-formyltetrahydrofolate-[Glu](5) + ADP + 3 H2O + H+ + phosphate  (cytosol)
   Genes: g.2732.peg.3528 and g.2732.peg.3528

9. Methenyltetrahydrofolate Cyclohydrolase (MTHFC), EC 3.5.4.9
   H2O + 5,10-Methenyltetrahydrofolate <=> 10-Formyltetrahydrofolate + H+  (cytosol)
   Genes: g.2732.peg.1606 or (g.2732.peg.1776 and g.2732.peg.1776)

10. Glutamate formiminotransferase (EC 2.1.2.5) @ Glutamate formyltransferase (GLUFORT)
   5-Formiminotetrahydrofolate + L-glutamate <=> N-Formimidoyl-L-glutamate + H+ + 5,6,7,8-Tetrahydrofolate  (cytosol)
   Genes: g.2732.peg.3695

11. Glycine Cleavage System (GLYCL), EC 2.1.2.10
   Glycine + NAD+ + 5,6,7,8-Tetrahydrofolate => CO2 + 5,10-Methylenetetrahydrofolate + NADH + Ammonium  (cytosol)
   Genes: g.2732.peg.3087

12. methylenetetrahydrofolate reductase NADPH2 (METFR), EC 1.5.1.20
   5-Methyltetrahydrofolate + NADP+ <=> 2 H+ + 5,10-Methylenetetrahydrofolate + NADPH  (cytosol)
   Genes: g.2732.peg.1771

13. Methylenetetrahydrofolate Dehydrogenase (NADP) (MTHFD), EC 1.5.1.5
   5,10-Methylenetetrahydrofolate + NADP+ <=> 5,10-Methenyltetrahydrofolate + NADPH  (cytosol)
   Genes: g.2732.peg.1776 and g.2732.peg.1776

14. aminomethyltransferase (FOMETR)
   5-formyltetrahydrofolate(2-) + H+ <=> H2O + 5,10-Methenyltetrahydrofolate  (cytosol)
   Genes: g.2732.peg.3087

15. GTP 7, 8-8, 9-Dihydrolase (r0120), EC 3.5.4.16
   GTP + H2O => Formamidopyrimidine nucleoside triphosphate  (cytosol)
   Genes: g.2732.peg.3523

16. Formamidopyrimidine Nucleoside Triphosphate 7, 8-8, 9-Dihydrolase (r0775), EC 3.5.4.16
   Formamidopyrimidine nucleoside triphosphate + H2O => 2,5-Diaminopyrimidine nucleoside triphosphate + Formate + H+  (cytosol)
   Genes: g.2732.peg.3523

17. GTP 7, 8-8, 9-Dihydrolase (r0777), EC 3.5.4.16
   2,5-Diaminopyrimidine nucleoside triphosphate => 2,5-Diamino-6-(5-triphosphoryl-3,4-trihydroxy-2-oxopentyl)- amino-4-oxopyrimidine  (cytosol)
   Genes: g.2732.peg.3523

18. 2-Amino-4-Hydroxy-6- (Erythro-1, 2, 3-Trihydroxypropyl) Dihydropteridine Triphosphate 7, 8-8, 9-Dihydrolase (r0708), EC 3.5.4.16
   7,8-dihydroneopterin 3-triphosphate(4-) + H2O => 2,5-Diamino-6-(5-triphosphoryl-3,4-trihydroxy-2-oxopentyl)- amino-4-oxopyrimidine  (cytosol)
   Genes: g.2732.peg.3523